# DNA damage response > homologous recombination repair (HR) > single-strand annealing (SSA) pathway > protein factor (RAD51B)

Organism: Oropetium thomaeum
Source: MapMan bin assignment (PLAZA 5.0)

Genes assigned to this bin (1):
- Ot_Chr5_g15378

Identifier: 14.3.8.1
Parent bin: DNA damage response > homologous recombination repair (HR) > single-strand annealing (SSA) pathway
